A KEGG organism pathway
Organism: Lytechinus pictus (painted urchin) (Eukaryotes > Animals > other Deuterostomes > Echinoderms)
Derived from the reference map by orthology, which does not show that the pathway is active here.

Reaction sequence 1 (genes listed for only part of it)
Step 1: L-Glutamate => L-Glutamyl-tRNA(Glu). tRNA(Glu) + L-Glutamate + ATP <=> L-Glutamyl-tRNA(Glu) + Diphosphate + AMP (R05578, EC 6.1.1.17). Catalysed by glutamyl-tRNA synthetase: 129278607, 129279582; bifunctional glutamyl/prolyl-tRNA synthetase: 129265004.
Step 2: L-Glutamyl-tRNA(Glu) => (S)-4-Amino-5-oxopentanoate. Reaction R04109. No gene is listed for this step.
Step 3: (S)-4-Amino-5-oxopentanoate => 5-Aminolevulinate. Reaction R02272. No gene is listed for this step.
Step 4: 5-Aminolevulinate => Porphobilinogen. Reaction R00036. No gene is listed for this step.
Step 5: Porphobilinogen => Hydroxymethylbilane. 4 Porphobilinogen + H2O <=> Hydroxymethylbilane + 4 Ammonia (R00084, EC 2.5.1.61). Catalysed by hydroxymethylbilane synthase: 129266520.
Step 6: Hydroxymethylbilane => Uroporphyrinogen III. Hydroxymethylbilane <=> Uroporphyrinogen III + H2O (R03165, EC 4.2.1.75). Catalysed by uroporphyrinogen-III synthase: 129273179, 129273334.
Step 7: Uroporphyrinogen III => Coproporphyrinogen III. Uroporphyrinogen III <=> Coproporphyrinogen III + 4 CO2 (R03197, EC 4.1.1.37). Catalysed by uroporphyrinogen decarboxylase: 129270685.
Step 8: Coproporphyrinogen III => Protoporphyrinogen IX. Coproporphyrinogen III + Oxygen <=> Protoporphyrinogen IX + 2 CO2 + 2 H2O (R03220, EC 1.3.3.3). Catalysed by coproporphyrinogen III oxidase: 129258756, 129258757.
Step 9: Protoporphyrinogen IX => Protoporphyrin. Protoporphyrinogen IX + 3 Oxygen <=> Protoporphyrin + 3 Hydrogen peroxide (R03222, EC 1.3.3.4). Catalysed by protoporphyrinogen/coproporphyrinogen III oxidase: 129267218.
Step 10: Protoporphyrin => Heme. Protoporphyrin + Fe2+ <=> Heme + 2 H+ (R00310, EC 4.98.1.1). Catalysed by protoporphyrin/coproporphyrin ferrochelatase: 129256479.

Reaction sequence 2 (genes listed for only part of it)
Step 1: L-Glutamyl-tRNA(Glu) => (S)-4-Amino-5-oxopentanoate. Reaction R04109. No gene is listed for this step.
Step 2: (S)-4-Amino-5-oxopentanoate => 5-Aminolevulinate. Reaction R02272. No gene is listed for this step.
Step 3: 5-Aminolevulinate => Porphobilinogen. Reaction R00036. No gene is listed for this step.
Step 4: Porphobilinogen => Hydroxymethylbilane. Reaction R00084 (129266520), as in step 5 of reaction sequence 1.
Step 5: Hydroxymethylbilane => Uroporphyrinogen III. Reaction R03165 (129273179, 129273334), as in step 6 of reaction sequence 1.
Step 6: Uroporphyrinogen III => Coproporphyrinogen III. Reaction R03197 (129270685), as in step 7 of reaction sequence 1.
Step 7: Coproporphyrinogen III => Coproporphyrin III. Coproporphyrinogen III + 3 Oxygen <=> Coproporphyrin III + 3 Hydrogen peroxide (R04178, EC 1.3.3.15). Catalysed by protoporphyrinogen/coproporphyrinogen III oxidase: 129267218.
Step 8: Coproporphyrin III => Fe-coproporphyrin III. Fe-coproporphyrin III + 2 H+ <=> Coproporphyrin III + Fe2+ (R11329, EC 4.99.1.9). Catalysed by protoporphyrin/coproporphyrin ferrochelatase: 129256479.
Step 9: Fe-coproporphyrin III => Heme. Reaction R11522. No gene is listed for this step.

Further reactions
* Cob(II)yrinate a,c diamide => Adenosyl cobyrinate a,c diamide. 2 ATP + 2 Cob(II)yrinate a,c diamide + [Reduced NADPH---hemoprotein reductase] <=> 2 Triphosphate + 2 Adenosyl cobyrinate a,c diamide + [Oxidized NADPH---hemoprotein reductase] (R12184, EC 2.5.1.17). Catalysed by cob(I)alamin adenosyltransferase: 129254371.
* Glycine => 5-Aminolevulinate. Succinyl-CoA + Glycine <=> 5-Aminolevulinate + CoA + CO2 (R00830, EC 2.3.1.37). Catalysed by 5-aminolevulinate synthase: 129256751.
* Cob(I)yrinate a,c diamide => Adenosyl cobyrinate a,c diamide. Cob(I)yrinate a,c diamide + ATP <=> Adenosyl cobyrinate a,c diamide + Triphosphate (R05220, EC 2.5.1.17). Catalysed by cob(I)alamin adenosyltransferase: 129254371.
* Uroporphyrinogen I => Coproporphyrinogen I. Uroporphyrinogen I <=> Coproporphyrinogen I + 4 CO2 (R04972, EC 4.1.1.37). Catalysed by uroporphyrinogen decarboxylase: 129270685.
* Fe2+ => Fe3+. Oxygen + 4 Fe2+ + 4 H+ <=> 4 Fe3+ + 2 H2O (R00078, EC 1.16.3.1). Catalysed by ferritin heavy chain: 129268175, 129268176; hephaestin: 129280219, 129280835; frataxin: 129262340.
* Bilirubin => Bilirubin beta-diglucuronide. 2 UDP-glucuronate + Bilirubin <=> 2 UDP + Bilirubin beta-diglucuronide (R02389, EC 2.4.1.17). Catalysed by glucuronosyltransferase: 129253996, 129254307, 129254308, 129254309, 129254968, 129256125, 129256477, 129256649, 129257127, 129258812, 129259001, 129259004, 129259319, 129260551, 129260552, 129260609, 129260624, 129260864, 129260882, 129260954, 129262590, 129265013, 129265879, 129266163, 129266423, 129266446, 129266721, 129266726, 129267360, 129267754, 129268290, 129268792, 129268795, 129270754, 129270893, 129271239, 129271694, 129271696, 129271937, 129271940, 129272151, 129272161, 129272870, 129273308, 129274344, 129274575, 129274650, 129274753, 129274756, 129277213, 129277489, 129278303, 129278792, 129280367, 129282516, 129282550, 129282966, 129282969.
* Bilirubin beta-diglucuronide => D-Urobilinogen. Bilirubin beta-diglucuronide + 2 H2O + 3 Reduced acceptor <=> D-Urobilinogen + 2 D-Glucuronate + 3 Acceptor (R04979, EC 3.2.1.31). Catalysed by beta-glucuronidase: 129257154.
* Heme => Cytochrome c. Cytochrome c <=> Apocytochrome c + Heme (R02480, EC 4.4.1.17). Catalysed by cytochrome c heme-lyase: 129271219.
* Heme O => Heme A. Heme O + H2O + 2 Acceptor <=> Heme A + 2 Reduced acceptor (R07412, EC 1.17.99.9). Catalysed by heme a synthase: 129273208, 129273387.
* Cob(I)alamin => Cobamide coenzyme. ATP + Cob(I)alamin <=> Triphosphate + Cobamide coenzyme (R01492, EC 2.5.1.17). Catalysed by cob(I)alamin adenosyltransferase: 129254371.
* Cobinamide => Adenosyl cobinamide. ATP + Cobinamide <=> Triphosphate + Adenosyl cobinamide (R07268, EC 2.5.1.17). Catalysed by cob(I)alamin adenosyltransferase: 129254371.

This pathway is Porphyrin metabolism - Lytechinus pictus (painted urchin).
KEGG pathway lpic00860
Class: Metabolism > Metabolism of cofactors and vitamins

Porphyrins are a group of chemical compounds with the backbone ring structure consisting of four linked pyrrole units. Metal complexes of porphyrins, as well as those of corrinoids with the one-carbon shorter ring structure, play important biological roles. They include iron-containing heme, magnesium-containing chlorophyll, nickel-containing coenzyme F430 and cobalt-containing cobamide (such as vitamin B12 coenzyme) as shown in this map.
